Valine, leucine and isoleucine degradation in Blautia hominis
Subsystem of 2025493.29 (emmamglass/ProbioticsAndWomensHealth), a genome-scale metabolic model of Blautia hominis. It holds 16 reactions and 13 genes.
The model file names no subsystems; reactions are grouped by the subsystem or pathway that their identifiers have in BiGG, VMH, KEGG or MetaCyc, so a group may be only a fragment of its pathway.
The model names genes by KEGG entries, such as byl:A4V09_05785. These are probably homologs, not this organism's own genes.

reaction | equation | compartment | EC | gene rule | PMID
3-Hydroxy-2-methylpropanoate:NAD+ oxidoreductase | (2R)-3-hydroxy-2-methylpropanoate + NAD <-> (2S)-2-methyl-3-oxopropanoate + NADH + H+ | cytosol | 1.1.1.31, 1.1.1.35 | byl:A4V09_05785 | -
Methylmalonate-Semialdehyde Dehydrogenase (Acylating) | NAD + CoA + (2S)-2-methyl-3-oxopropanoate <-> NADH + CO2 + Propionyl-CoA | cytosol | 1.2.1.27 | bpro:PMF13cell1_02823 | -
Propionyl-Coa Carboxylase | H2CO3 + ATP + Propionyl-CoA -> D-methylmalonyl-CoA + ADP + Phosphate + H+ | cytosol | 6.4.1.3 | nga:Ngar_c01890 or ecog:FIV45_07855 or gli:GLN3_04650 | -
Methylmalonyl-Coa Epimerase | L-methylmalonyl-CoA <-> D-methylmalonyl-CoA | cytosol | 5.1.99.1 | bpro:PMF13cell1_00382 or bpro:PMF13cell1_00388 | -
(S)-Methylmalonate semialdehyde:NAD+ oxidoreductase | 3-Oxo-2-methylpropanoate + H2O + NAD <-> Methylmalonate + NADH + 2 H+ | cytosol | 1.2.1.3 | bpro:PMF13cell1_03297 | -
Valine Transaminase | 2-Oxoglutarate + L-Valine <-> L-Glutamate + 3-Methyl-2-oxobutanoate | cytosol | 2.6.1.42, 2.6.1.6 | byl:A4V09_14785 | -
Isoleucine Transaminase | L-Isoleucine + 2-Oxoglutarate <-> L-Glutamate + 3MOP | cytosol | 2.6.1.42 | byl:A4V09_14785 | -
BRANCHED-CHAINAMINOTRANSFERLEU-RXN | L-Leucine + 2-Oxoglutarate <-> L-Glutamate + 4MOP | cytosol | 2.6.1.42, 2.6.1.6, 2.6.1.67 | byl:A4V09_14785 | -
3-methyl-2-oxobutanoate dehydrogenase, 4-Methyl-2-oxopentanoate transforming | TPP + 4MOP + H+ <-> 3-Methyl-1-hydroxybutyl-TPP + CO2 | cytosol | 1.2.4.4 | vbl:L21SP4_02476 | -
4-Methyl-2-Oxopentanoate:Ferredoxin Oxidoreductase (Decarboxylating; Coa-3-Methylbutanoylating) | CoA + 4MOP + 2 Oxidizedferredoxin <-> Isovaleryl-CoA + CO2 + H+ + 2 Reducedferredoxin | cytosol | 1.2.7.7 | caby:Cabys_3126 | -
Isovaleryl-Coa Dehydrogenase | FAD + Isovaleryl-CoA <-> Dimethylacryloyl-CoA + FADH2 | cytosol | 1.3.8.4, 1.3.99.10, 1.3.99.3 | dalk:DSCA_58830 or boz:DBV39_08730 | -
3-Methyl-2-Oxobutanoate:Ferredoxin Oxidoreductase (Decarboxylating;Coa-2-Methylpropanoylating) | CoA + 3-Methyl-2-oxobutanoate + 2 Oxidizedferredoxin <-> Isobutyryl-CoA + CO2 + H+ + 2 Reducedferredoxin | cytosol | 1.2.7.7 | caby:Cabys_3126 | -
(S)-3-Methyl-2-Oxopentanoate:Ferredoxin Oxidoreductase (Decarboxylating; Coa-2-Methylbutanoylating) | CoA + 3MOP + 2 Oxidizedferredoxin <-> 2-Methylbutyryl-CoA + CO2 + H+ + 2 Reducedferredoxin | cytosol | 1.2.7.7 | caby:Cabys_3126 | -
3-methyl-2-oxobutanoate dehydrogenase, 3-Methyl-2-oxopentanoate transforming | TPP + H+ + 3MOP <-> 2-Methyl-1-hydroxybutyl-TPP + CO2 | cytosol | 1.2.4.4 | vbl:L21SP4_02476 | -
3-methyl-2-oxobutanoate dehydrogenase | TPP + H+ + 3-Methyl-2-oxobutanoate <-> CO2 + 2-Methyl-1-hydroxypropyl-TPP | cytosol | 1.2.4.4 | vbl:L21SP4_02476 | -
3-methyl-2-oxobutanoate dehydrogenase, 2-Methyl-1-hydroxypropyl-ThPP transforming | 2-Methyl-1-hydroxypropyl-TPP + Lipoamide <-> TPP + S-(2-Methylpropionyl)-dihydrolipoamide | cytosol | 1.2.4.4 | vbl:L21SP4_02476 | -

Genes: byl:A4V09_05785, nga:Ngar_c01890, ecog:FIV45_07855, gli:GLN3_04650, vbl:L21SP4_02476, bpro:PMF13cell1_00382, bpro:PMF13cell1_00388, bpro:PMF13cell1_03297, bpro:PMF13cell1_02823, caby:Cabys_3126, byl:A4V09_14785, dalk:DSCA_58830, boz:DBV39_08730